Organism: Sorghum bicolor
Source: MapMan bin assignment (PLAZA 5.0)

Genes assigned to this bin (1):
- LOC8073711 (eIF-2-alpha kinase GCN2)

MapMan bin: Protein biosynthesis > translation initiation > Pre-Initiation Complex (PIC) module > eIF2 Met-tRNA binding factor activity > eIF2-alpha kinase (GCN2)
Identifier: 17.4.1.2.5
Parent bin: Protein biosynthesis > translation initiation > Pre-Initiation Complex (PIC) module > eIF2 Met-tRNA binding factor activity
